Homologous recombination - Aedoeadaptatus ivorii
KEGG pathway piv03440
Organism: Aedoeadaptatus ivorii (Prokaryotes > Bacteria > other Bacillota > Aedoeadaptatus)
Derived from the reference map by orthology, which does not show that the pathway is active here.
Class: Genetic Information Processing > Replication and repair

Homologous recombination (HR) is essential for the accurate repair of DNA double-strand breaks (DSBs), potentially lethal lesions. HR takes place in the late S-G2 phase of the cell cycle and involves the generation of a single-stranded region of DNA, followed by strand invasion, formation of a Holliday junction, DNA synthesis using the intact strand as a template, branch migration and resolution. It is investigated that RecA/Rad51 family proteins play a central role. The breast cancer susceptibility protein Brca2 and the RecQ helicase BLM (Bloom syndrome mutated) are tumor suppressors that maintain genome integrity, at least in part, through HR.

[Genes]
- recJ (NCTC13079_00852): Single-stranded-DNA-specific exonuclease recJ [K07462; EC 3.1.-.-]
- ssb (NCTC13079_01219): Helix-destabilizing protein [K03111]
- recF (NCTC13079_00004): DNA replication and repair protein recF [K03629]
- recO (NCTC13079_00590): Recombination protein O [K03584]
- recR (NCTC13079_00613): Recombination protein RecR [K06187]
- recA (NCTC13079_00814): Recombinase A [K03553]
- polA (NCTC13079_00631): DNA polymerase I [K02335; EC 2.7.7.7]
- ruvA (NCTC13079_00860): Holliday junction ATP-dependent DNA helicase RuvA [K03550]
- ruvB (NCTC13079_00859): Holliday junction ATP-dependent DNA helicase RuvB [K03551; EC 5.6.2.4]
- ruvC (NCTC13079_00861): Crossover junction endodeoxyribonuclease RuvC [K01159; EC 3.1.21.10]
- recG (NCTC13079_00781): ATP-dependent DNA helicase recG [K03655; EC 5.6.2.4]
- recD (NCTC13079_01321): Exodeoxyribonuclease V alpha chain [K03581; EC 3.1.11.5]
- dnaE (NCTC13079_01387): DNA polymerase III subunit alpha [K02337; EC 2.7.7.7]
- polC (NCTC13079_00798): DNA polymerase III polC-type [K03763; EC 2.7.7.7]
- dnaN (NCTC13079_00002): DNA polymerase III subunit beta [K02338; EC 2.7.7.7]
- dnaX (NCTC13079_00611): DNA polymerase III subunit tau [K02343; EC 2.7.7.7]
- NCTC13079_00567: DNA polymerase III subunit delta [K02340; EC 2.7.7.7]
- holB (NCTC13079_01514): DNA polymerase III subunit delta' [K02341; EC 2.7.7.7]
- priA (NCTC13079_00767): Primosomal protein N' [K04066; EC 5.6.2.4]
